5-phospho-alpha-D-ribose 1-diphosphate biosynthesis in Haloarcula pellucida

Class: Metabolic intermediate biosynthesis. Proteins placed by automatic annotation (unreviewed entries).

Sub-pathway: 5-phospho-alpha-D-ribose 1-diphosphate from D-ribose 5-phosphate (route I)
Step 1 of 1: ribose-phosphate diphosphokinase (EC 2.7.6.1). Genes: prs (GCM10009030_37290, A0A830GRP6)
  D-ribose 5-phosphate + ATP = 5-phospho-alpha-D-ribose 1-diphosphate + AMP + H(+) [RHEA:15609]
